One subsystem of EMBL GEMs Mycobacterium setense DSM 45070, a genome-scale metabolic model of Mycobacterium setense DSM 45070: 4 reactions and 4 genes.
The model file names no subsystems; reactions are grouped by the subsystem or pathway that their identifiers have in BiGG, VMH, KEGG or MetaCyc, so a group may be only a fragment of its pathway.

reaction | equation | compartment | EC | gene rule | PMID
FMNH2 dependent monooxygenase | Reduced FMN + O2 + Taurine -> Aminoacetaldehyde + FMN + H+ + H2O + Sulfite | cytosol | - | WP_039379117.1 | -
Aminoacetaldehyde oxidation | Aminoacetaldehyde + H2O + NAD+ -> Glycine + 2 H+ + NADH | cytosol | - | WP_039317059.1 | -
MSHAMID | H2O + Bimane conjugated mycothiol (mtb) -> 1D-myo-inositol 2-deoxy-D-glucopyranoside + Acetyl-cystine-bimane | cytosol | - | WP_039324082.1 | -
Mycothiol synthase | Acetyl-CoA + Cys-1D-myo-inositol 2-deoxy-D-glucopyranoside -> CoA + Mycothiol (reduced) | cytosol | - | WP_039382075.1 | -

Subsystem: Sulfur metabolism